A KEGG organism pathway
Organism: Methylophaga thalassica (Prokaryotes > Bacteria > other Gammaproteobacteria > Methylophaga)
Projected from a reference pathway through KEGG orthologs, so not all of it need apply to this organism.

Reactions:
* UDP-N-acetyl-alpha-D-glucosamine => UDP-N-acetyl-3-(1-carboxyvinyl)-D-glucosamine. Phosphoenolpyruvate + UDP-N-acetyl-alpha-D-glucosamine <=> UDP-N-acetyl-3-(1-carboxyvinyl)-D-glucosamine + Orthophosphate (R00660, EC 2.5.1.7). Catalysed by UDP-N-acetylglucosamine 1-carboxyvinyltransferase: murA (VSX76_15250).
* UDP-N-acetyl-3-(1-carboxyvinyl)-D-glucosamine => UDP-N-acetylmuramate. UDP-N-acetylmuramate + NAD+ <=> UDP-N-acetyl-3-(1-carboxyvinyl)-D-glucosamine + NADH + H+ (R03191, EC 1.3.1.98). Catalysed by UDP-N-acetylmuramate dehydrogenase: murB (VSX76_05355).
* UDP-N-acetylmuramate => UDP-N-acetylmuramoyl-L-alanine. ATP + UDP-N-acetylmuramate + L-Alanine <=> ADP + Orthophosphate + UDP-N-acetylmuramoyl-L-alanine (R03193, EC 6.3.2.8). Catalysed by UDP-N-acetylmuramate--alanine ligase: murC (VSX76_05350).
* UDP-N-acetylmuramoyl-L-alanine => UDP-N-acetylmuramoyl-L-alanyl-D-glutamate. ATP + UDP-N-acetylmuramoyl-L-alanine + D-Glutamate <=> ADP + Orthophosphate + UDP-N-acetylmuramoyl-L-alanyl-D-glutamate (R02783, EC 6.3.2.9). Catalysed by UDP-N-acetylmuramoylalanine--D-glutamate ligase: murD (VSX76_05335).
* UDP-N-acetylmuramoyl-L-alanyl-gamma-D-glutamyl-L-lysine + D-Alanyl-D-alanine => UDPMurNAc(oyl-L-Ala-D-gamma-Glu-L-Lys-D-Ala-D-Ala). ATP + UDP-N-acetylmuramoyl-L-alanyl-gamma-D-glutamyl-L-lysine + D-Alanyl-D-alanine <=> ADP + Orthophosphate + UDPMurNAc(oyl-L-Ala-D-gamma-Glu-L-Lys-D-Ala-D-Ala) (R04573, EC 6.3.2.10). Catalysed by UDP-N-acetylmuramoyl-tripeptide--D-alanyl-D-alanine ligase: murF (VSX76_05325).
* UDPMurNAc(oyl-L-Ala-D-gamma-Glu-L-Lys-D-Ala-D-Ala) + di-trans,poly-cis-Undecaprenyl phosphate => MurAc(oyl-L-Ala-D-gamma-Glu-L-Lys-D-Ala-D-Ala)-diphospho-undecaprenol. UDPMurNAc(oyl-L-Ala-D-gamma-Glu-L-Lys-D-Ala-D-Ala) + di-trans,poly-cis-Undecaprenyl phosphate <=> UMP + MurAc(oyl-L-Ala-D-gamma-Glu-L-Lys-D-Ala-D-Ala)-diphospho-undecaprenol (R05629, EC 2.7.8.13). Catalysed by phospho-N-acetylmuramoyl-pentapeptide-transferase: mraY (VSX76_05330).
* MurAc(oyl-L-Ala-D-gamma-Glu-L-Lys-D-Ala-D-Ala)-diphospho-undecaprenol => Undecaprenyl-diphospho-N-acetylmuramoyl-(N-acetylglucosamine)-L-alanyl-gamma-D-glutamyl-L-lysyl-D-alanyl-D-alanine. MurAc(oyl-L-Ala-D-gamma-Glu-L-Lys-D-Ala-D-Ala)-diphospho-undecaprenol + UDP-N-acetyl-alpha-D-glucosamine <=> Undecaprenyl-diphospho-N-acetylmuramoyl-(N-acetylglucosamine)-L-alanyl-gamma-D-glutamyl-L-lysyl-D-alanyl-D-alanine + UDP (R05662, EC 2.4.1.227). Catalysed by UDP-N-acetylglucosamine--N-acetylmuramyl-(pentapeptide) pyrophosphoryl-undecaprenol N-acetylglucosamine transferase: murG (VSX76_05345).
* UDP-N-acetylmuramoyl-L-alanyl-D-glutamate => UDP-N-acetylmuramoyl-L-alanyl-gamma-D-glutamyl-meso-2,6-diaminopimelate. ATP + UDP-N-acetylmuramoyl-L-alanyl-D-glutamate + meso-2,6-Diaminoheptanedioate <=> ADP + Orthophosphate + UDP-N-acetylmuramoyl-L-alanyl-gamma-D-glutamyl-meso-2,6-diaminopimelate (R02788, EC 6.3.2.13). Catalysed by UDP-N-acetylmuramoyl-L-alanyl-D-glutamate--2,6-diaminopimelate ligase: VSX76_05320.
* UDP-N-acetylmuramoyl-L-alanyl-gamma-D-glutamyl-meso-2,6-diaminopimelate + D-Alanyl-D-alanine => UDP-N-acetylmuramoyl-L-alanyl-D-glutamyl-6-carboxy-L-lysyl-D-alanyl-D-alanine. ATP + UDP-N-acetylmuramoyl-L-alanyl-gamma-D-glutamyl-meso-2,6-diaminopimelate + D-Alanyl-D-alanine <=> ADP + Orthophosphate + UDP-N-acetylmuramoyl-L-alanyl-D-glutamyl-6-carboxy-L-lysyl-D-alanyl-D-alanine (R04617, EC 6.3.2.10). Catalysed by UDP-N-acetylmuramoyl-tripeptide--D-alanyl-D-alanine ligase: murF.
* UDP-N-acetylmuramoyl-L-alanyl-D-glutamyl-6-carboxy-L-lysyl-D-alanyl-D-alanine + di-trans,poly-cis-Undecaprenyl phosphate => Undecaprenyl-diphospho-N-acetylmuramoyl-L-alanyl-D-glutamyl-meso-2,6-diaminopimeloyl-D-alanyl-D-alanine. UDP-N-acetylmuramoyl-L-alanyl-D-glutamyl-6-carboxy-L-lysyl-D-alanyl-D-alanine + di-trans,poly-cis-Undecaprenyl phosphate <=> UMP + Undecaprenyl-diphospho-N-acetylmuramoyl-L-alanyl-D-glutamyl-meso-2,6-diaminopimeloyl-D-alanyl-D-alanine (R05630, EC 2.7.8.13). Catalysed by phospho-N-acetylmuramoyl-pentapeptide-transferase: mraY.
* Undecaprenyl-diphospho-N-acetylmuramoyl-L-alanyl-D-glutamyl-meso-2,6-diaminopimeloyl-D-alanyl-D-alanine => Undecaprenyl-diphospho-N-acetylmuramoyl-(N-acetylglucosamine)-L-alanyl-D-glutamyl-meso-2,6-diaminopimeloyl-D-alanyl-D-alanine. Undecaprenyl-diphospho-N-acetylmuramoyl-L-alanyl-D-glutamyl-meso-2,6-diaminopimeloyl-D-alanyl-D-alanine + UDP-N-acetyl-alpha-D-glucosamine <=> Undecaprenyl-diphospho-N-acetylmuramoyl-(N-acetylglucosamine)-L-alanyl-D-glutamyl-meso-2,6-diaminopimeloyl-D-alanyl-D-alanine + UDP (R05032, EC 2.4.1.227). Catalysed by UDP-N-acetylglucosamine--N-acetylmuramyl-(pentapeptide) pyrophosphoryl-undecaprenol N-acetylglucosamine transferase: murG.
* UDP-N-acetyl-3-(1-carboxyvinyl)-D-glucosamine => UDP-N-acetylmuramate. UDP-N-acetylmuramate + NADP+ <=> UDP-N-acetyl-3-(1-carboxyvinyl)-D-glucosamine + NADPH + H+ (R03192, EC 1.3.1.98). Catalysed by UDP-N-acetylmuramate dehydrogenase: murB.
* D-Alanine <=> D-Alanyl-D-alanine. ATP + 2 D-Alanine <=> ADP + Orthophosphate + D-Alanyl-D-alanine (R01150, EC 6.3.2.4). Catalysed by D-alanine-D-alanine ligase: VSX76_05360.
* trans,trans-Farnesyl diphosphate => di-trans,poly-cis-Undecaprenyl diphosphate. trans,trans-Farnesyl diphosphate + 8 Isopentenyl diphosphate <=> di-trans,poly-cis-Undecaprenyl diphosphate + 8 Diphosphate (R06447, EC 2.5.1.31). Catalysed by undecaprenyl diphosphate synthase: VSX76_05805.
* di-trans,poly-cis-Undecaprenyl diphosphate => di-trans,poly-cis-Undecaprenyl phosphate. di-trans,poly-cis-Undecaprenyl diphosphate + H2O <=> di-trans,poly-cis-Undecaprenyl phosphate + Orthophosphate (R05627, EC 3.6.1.27). Catalysed by undecaprenyl-diphosphatase: VSX76_01700, VSX76_14975.

Other genes on the map:
* mtgA (VSX76_08800): monofunctional biosynthetic peptidoglycan transglycosylase [K03814; EC 2.4.99.28]
* VSX76_16065: penicillin-binding protein 1A [K05366; EC 2.4.99.28, 3.4.16.4]
* mrcB (VSX76_03670): penicillin-binding protein 1B [K05365; EC 2.4.99.28, 3.4.16.4]
* ftsW (VSX76_05340): putative lipid II flippase FtsW [K03588; EC 2.4.99.28]
* rodA (VSX76_12985): rod shape-determining protein RodA [K05837; EC 2.4.99.28]
* mrdA (VSX76_12990): penicillin-binding protein 2 [K05515; EC 3.4.16.4]
* VSX76_05315: penicillin-binding transpeptidase domain-containing protein [K03587; EC 3.4.16.4]
* VSX76_12970: D-alanyl-D-alanine carboxypeptidase family protein [K07258; EC 3.4.16.4]
* dacB (VSX76_09870): D-alanyl-D-alanine carboxypeptidase/D-alanyl-D-alanine-endopeptidase [K07259; EC 3.4.16.4, 3.4.21.-]

The pathway described above: Peptidoglycan biosynthesis - Methylophaga thalassica
KEGG pathway mtha00550
Class: Metabolism > Glycan biosynthesis and metabolism
